A KEGG organism pathway
Organism: Trueperella bernardiae (Prokaryotes > Bacteria > Actinomycetota > Trueperella)
Projected from a reference pathway through KEGG orthologs, so not all of it need apply to this organism.

[Reaction sequence 1]
(1) L-Serine <=> O-Acetyl-L-serine. L-Serine + Acetyl-CoA <=> O-Acetyl-L-serine + CoA (R00586, EC 2.3.1.30). Catalysed by serine O-acetyltransferase: cysE (QPC17_06215).
(2) O-Acetyl-L-serine + Hydrogen sulfide => L-Cysteine. O-Acetyl-L-serine + Hydrogen sulfide <=> L-Cysteine + Acetate (R00897, EC 2.5.1.47). Catalysed by cysteine synthase: cysK (QPC17_06210).

[Reaction sequence 2 (genes listed for only part of it)]
(1) L-Aspartate => 4-Phospho-L-aspartate. ATP + L-Aspartate <=> ADP + 4-Phospho-L-aspartate (R00480, EC 2.7.2.4). Catalysed by aspartate kinase: QPC17_00015.
(2) 4-Phospho-L-aspartate => L-Aspartate 4-semialdehyde. L-Aspartate 4-semialdehyde + Orthophosphate + NADP+ <=> 4-Phospho-L-aspartate + NADPH + H+ (R02291, EC 1.2.1.11). Catalysed by aspartate-semialdehyde dehydrogenase: QPC17_00020.
(3) L-Aspartate 4-semialdehyde <=> L-Homoserine. L-Homoserine + NAD+ <=> L-Aspartate 4-semialdehyde + NADH + H+ (R01773, EC 1.1.1.3). Catalysed by homoserine dehydrogenase: QPC17_06810. Alternatively: L-Homoserine + NADP+ <=> L-Aspartate 4-semialdehyde + NADPH + H+ (R01775, EC 1.1.1.3). Catalysed by homoserine dehydrogenase: QPC17_06810.
(4) L-Homoserine <=> O-Succinyl-L-homoserine. Succinyl-CoA + L-Homoserine <=> CoA + O-Succinyl-L-homoserine (R01777, EC 2.3.1.46). Catalysed by homoserine O-acetyltransferase/O-succinyltransferase: QPC17_07365.
(5) O-Succinyl-L-homoserine => L-Cystathionine. Reaction R03260. No gene is listed for this step.
(6) From the product of step 3: L-Homoserine => O-Phospho-L-homoserine. ATP + L-Homoserine <=> ADP + O-Phospho-L-homoserine (R01771, EC 2.7.1.39). Catalysed by homoserine kinase: thrB (QPC17_06800).
(7) O-Phospho-L-homoserine => L-Cystathionine. Reaction R13363. No gene is listed for this step.
(8) L-Cystathionine => L-Homocysteine. Reaction R01286. No gene is listed for this step.
(9) L-Homocysteine => L-Methionine. 5-Methyltetrahydropteroyltri-L-glutamate + L-Homocysteine <=> Tetrahydropteroyltri-L-glutamate + L-Methionine (R04405, EC 2.1.1.14). Catalysed by 5-methyltetrahydropteroyltriglutamate--homocysteine methyltransferase: metE (QPC17_06635).

[Reaction sequence 3 (genes listed for only part of it)]
(1) L-Methionine => S-Adenosyl-L-methionine. Orthophosphate + Diphosphate + S-Adenosyl-L-methionine <=> ATP + L-Methionine + H2O (R00177, EC 2.5.1.6). Catalysed by S-adenosylmethionine synthetase: metK (QPC17_00605), metK (QPC17_04260), metK (QPC17_06035).
(2) S-Adenosyl-L-methionine => S-Adenosyl-L-homocysteine. Reaction R10404. No gene is listed for this step.
(3) S-Adenosyl-L-homocysteine => S-Ribosyl-L-homocysteine. S-Adenosyl-L-homocysteine + H2O <=> S-Ribosyl-L-homocysteine + Adenine (R00194, EC 3.2.2.9). Catalysed by adenosylhomocysteine nucleosidase: mtnN (QPC17_09010).
(4) S-Ribosyl-L-homocysteine => L-Homocysteine. S-Ribosyl-L-homocysteine <=> (S)-4,5-Dihydroxypentane-2,3-dione + L-Homocysteine (R01291, EC 4.4.1.21). Catalysed by S-ribosylhomocysteine lyase: QPC17_09015.
(5) L-Homocysteine => L-Cystathionine. Reaction R10305. No gene is listed for this step.
(6) L-Cystathionine <=> L-Cysteine. Reaction R01001. No gene is listed for this step.

[Further reactions]
* 5'-Methylthioadenosine => 5-Methylthio-D-ribose. 5'-Methylthioadenosine + H2O <=> Adenine + 5-Methylthio-D-ribose (R01401, EC 3.2.2.9). Catalysed by adenosylhomocysteine nucleosidase: mtnN.
* 5'-Methylthioadenosine => S-Methyl-5-thio-D-ribose 1-phosphate. 5'-Methylthioadenosine + Orthophosphate <=> Adenine + S-Methyl-5-thio-D-ribose 1-phosphate (R01402, EC 2.4.2.28). Catalysed by purine-nucleoside/S-methyl-5'-thioadenosine phosphorylase / adenosine deaminase: QPC17_03400.
* S-Adenosyl-L-methionine => S-Adenosyl-L-homocysteine. S-Adenosyl-L-methionine + DNA cytosine <=> S-Adenosyl-L-homocysteine + 5-Methylcytosine in DNA (R04858, EC 2.1.1.37). Catalysed by DNA (cytosine-5)-methyltransferase 1: QPC17_06045.
* Methanethiol => L-Methionine. O-Acetyl-L-homoserine + Methanethiol <=> L-Methionine + Acetate (R00651, EC 2.5.1.49). Catalysed by O-acetylhomoserine (thiol)-lyase: QPC17_00885.
* L-Homoserine => O-Acetyl-L-homoserine. Acetyl-CoA + L-Homoserine <=> CoA + O-Acetyl-L-homoserine (R01776, EC 2.3.1.31). Catalysed by homoserine O-acetyltransferase/O-succinyltransferase: QPC17_07365.
* O-Acetyl-L-homoserine => L-Homocysteine. O-Acetyl-L-homoserine + Hydrogen sulfide <=> L-Homocysteine + Acetate (R01287, EC 2.5.1.49). Catalysed by O-acetylhomoserine (thiol)-lyase: QPC17_00885.
* O-Acetyl-L-homoserine => L-Homocysteine. O-Acetyl-L-homoserine + Thiosulfate + Thioredoxin + H+ <=> L-Homocysteine + Sulfite + Thioredoxin disulfide + Acetate (R02026). Catalysed by O-acetylhomoserine (thiol)-lyase: QPC17_00885.
* 2-Oxobutanoate <=> (S)-2-Aminobutanoate. (S)-2-Aminobutanoate + 2-Oxoglutarate <=> 2-Oxobutanoate + L-Glutamate (R10991, EC 2.6.1.42). Catalysed by branched-chain amino acid aminotransferase: QPC17_06340.
* 3-Sulfino-L-alanine => 3-Sulfinylpyruvate. 3-Sulfino-L-alanine + 2-Oxoglutarate <=> 3-Sulfinylpyruvate + L-Glutamate (R02619, EC 2.6.1.1). Catalysed by aspartate aminotransferase: QPC17_01860.
* Mercaptopyruvate => 3-Mercaptolactate. 3-Mercaptolactate + NAD+ <=> Mercaptopyruvate + NADH + H+ (R03104, EC 1.1.1.27). Catalysed by L-lactate dehydrogenase: QPC17_07740.
* L-Cysteine <=> Mercaptopyruvate. L-Cysteine + 2-Oxoglutarate <=> Mercaptopyruvate + Glutamate (R00896, EC 2.6.1.1). Catalysed by aspartate aminotransferase: QPC17_01860.
* L-Cysteate <=> 3-Sulfopyruvate. L-Cysteate + 2-Oxoglutarate <=> 3-Sulfopyruvate + L-Glutamate (R02433, EC 2.6.1.1). Catalysed by aspartate aminotransferase: QPC17_01860.
* L-Serine => Dehydroalanine. L-Serine <=> Dehydroalanine + H2O (R00590, EC 4.3.1.17). Catalysed by L-serine dehydratase: QPC17_04020.
* O-Phospho-L-serine <=> 3-Phosphonooxypyruvate. O-Phospho-L-serine + 2-Oxoglutarate <=> 3-Phosphonooxypyruvate + L-Glutamate (R04173, EC 2.6.1.52). Catalysed by phosphoserine aminotransferase: serC (QPC17_00390).
* 3-Phosphonooxypyruvate <=> 3-Phospho-D-glycerate. 3-Phospho-D-glycerate + NAD+ <=> 3-Phosphonooxypyruvate + NADH + H+ (R01513, EC 1.1.1.95). Catalysed by D-3-phosphoglycerate dehydrogenase / 2-oxoglutarate reductase: serA (QPC17_03305).
* O-Phospho-L-serine => L-Cysteine. O-Phospho-L-serine + Hydrogen sulfide <=> L-Cysteine + Orthophosphate (R07274, EC 2.5.1.47). Catalysed by cysteine synthase: cysK.
* (2R)-3-Sulfolactate <=> 3-Sulfopyruvate. (2R)-3-Sulfolactate + NAD+ <=> 3-Sulfopyruvate + NADH + H+ (R07136, EC 1.1.1.37). Catalysed by malate dehydrogenase: QPC17_02435.

[Compounds on the reference map, across all species]
S-Adenosyl-L-methionine; S-Adenosyl-L-homocysteine; Pyruvate; L-Alanine; L-Aspartate; Glutathione; Sulfate; L-Serine; L-Methionine; Sulfite; L-Cysteine; 2-Oxobutanoate; L-Homocysteine; 5'-Methylthioadenosine; 3-Phospho-D-glycerate; L-Homoserine; Hydrogen sulfide; Methanethiol; L-Aspartate 4-semialdehyde; L-Cystine; L-Cysteate; 3-Sulfino-L-alanine; D-Cysteine; Mercaptopyruvate; O-Acetyl-L-serine; O-Phospho-L-serine; O-Acetyl-L-homoserine; O-Phospho-L-homoserine; O-Succinyl-L-homoserine; S-Adenosylmethioninamine; 4-Methylthio-2-oxobutanoic acid; 1-Aminocyclopropane-1-carboxylate; L-Homocystine; Thiocysteine; Dehydroalanine; L-Cystathionine; (S)-2-Aminobutanoate; L-Methionine S-oxide; 4-Phospho-L-aspartate; 5-Methylthio-D-ribose; N-Formylmethionine; 3-Phosphonooxypyruvate; S-Inosyl-L-homocysteine; S-Ribosyl-L-homocysteine; S-Methyl-5-thio-D-ribose 1-phosphate; S-Methyl-5-thio-D-ribulose 1-phosphate; Nicotianamine; Aminoacyl-L-methionine; S-Glutathionyl-L-cysteine; 3-Sulfinylpyruvate; 3-Sulfopyruvate; 3-Mercaptolactate; S-Sulfo-L-cysteine; Ethylene; 3-(Methylthio)propanoate; Sulfur dioxide; 1-Deoxy-D-xylulose 5-phosphate; HSO3-; (S)-3-Sulfolactate; (2R)-3-Sulfolactate; 1,2-Dihydroxy-5-(methylthio)pent-1-en-3-one; 2,3-Diketo-5-methylthiopentyl-1-phosphate; 2-Hydroxy-3-keto-5-methylthiopentenyl-1-phosphate; N-Acyl-L-homoserine lactone; 5'-S-Methyl-5'-thioinosine; gamma-L-Glutamyl-L-2-aminobutyrate; Ophthalmate; S-Methyl-1-thio-D-xylulose 5-phosphate

Name of this pathway: Cysteine and methionine metabolism - Trueperella bernardiae
KEGG pathway tber00270
Class: Metabolism > Amino acid metabolism

Cysteine and methionine are sulfur-containing amino acids. Cysteine is synthesized from serine through different pathways in different organism groups. In bacteria and plants, cysteine is converted from serine (via acetylserine) by transfer of hydrogen sulfide. In animals, methionine-derived homocysteine is used as sulfur source and its condensation product with serine (cystathionine) is converted to cysteine. Cysteine is metabolized to pyruvate in multiple routes. Methionine is an essential amino acid, which animals cannot synthesize. In bacteria and plants, methionine is synthesized from aspartate. S-Adenosylmethionine (SAM), synthesized from methionine and ATP, is a methyl group donor in many important transfer reactions including DNA methylation for regulation of gene expression. SAM may also be used to regenerate methionine in the methionine salvage pathway.

[Modules complete in this genome]
* Cysteine biosynthesis, serine => cysteine (M00021)

[Related pathways]
* Glycolysis / Gluconeogenesis; Alanine, aspartate and glutamate metabolism; Glycine, serine and threonine metabolism; Valine, leucine and isoleucine biosynthesis; Taurine and hypotaurine metabolism; Glutathione metabolism; Pyruvate metabolism; Propanoate metabolism; Pantothenate and CoA biosynthesis; Terpenoid backbone biosynthesis; Sulfur metabolism
